Organism: Fusarium heterosporum. Proteins placed by automatic annotation (unreviewed entries).

Sub-pathway: dUMP from dCTP (dUTP route)
Step 2 of 2: dUTP diphosphatase (EC 3.6.1.23). Genes: FHETE_8639 (A0A8H5T1R0)
  dUTP + H2O = dUMP + diphosphate + H(+) [RHEA:10248]

Pathway: dUMP biosynthesis (pyrimidine metabolism) in Fusarium heterosporum.
